GMP biosynthesis via salvage pathway in Nitrincola nitratireducens

Class: Purine metabolism. Proteins placed by automatic annotation (unreviewed entries).

Sub-pathway: GMP from guanine
Step 1 of 1: hypoxanthine phosphoribosyltransferase (EC 2.4.2.8); xanthine phosphoribosyltransferase (EC 2.4.2.22). Genes: gpt (D791_00752, W9V8W2)
  GMP + diphosphate = guanine + 5-phospho-alpha-D-ribose 1-diphosphate [RHEA:25424]
  IMP + diphosphate = hypoxanthine + 5-phospho-alpha-D-ribose 1-diphosphate [RHEA:17973]
  XMP + diphosphate = xanthine + 5-phospho-alpha-D-ribose 1-diphosphate [RHEA:10800]
